MapMan bin: Cell wall organisation > hemicellulose > xyloglucan > modification and degradation > xyloglucan O-acetyltransferase (AXY4)
Species: Helianthus annuus
Database: MapMan bin assignment (PLAZA 5.0)
Identifier: 21.2.1.2.2
Parent bin: Cell wall organisation > hemicellulose > xyloglucan > modification and degradation

Genes assigned to this bin (1):
- HanXRQChr08g0209001
